A KEGG organism pathway
Organism: Prevotella mikamonis GTC17253
The steps and any description are KEGG's general ones. This genome's genes are matched to them by orthology.
Only part of this genome's gene assignments is listed here.

Reactions:
  L-Methionine => S-Adenosyl-L-methionine. Orthophosphate + Diphosphate + S-Adenosyl-L-methionine <=> ATP + L-Methionine + H2O (R00177, EC 2.5.1.6). Catalysed by S-adenosylmethionine synthetase: metK (GTC17253_18770).

The pathway described above: One carbon pool by folate - Prevotella mikamonis GTC17253
KEGG pathway pmik00670
Class: Metabolism > Metabolism of cofactors and vitamins
